One subsystem of Gut microbiome atlas model msp_1399, a genome-scale metabolic model of unclassified Clostridiales 6 (metagenomic species pangenome msp_1399): 11 reactions.
The model file names no subsystems; reactions are grouped by the subsystem or pathway that their identifiers have in BiGG, VMH, KEGG or MetaCyc, so a group may be only a fragment of its pathway.

1. (S)-Lactate:ferricytochrome-c 2-oxidoreductase, EC 1.1.2.3
   2 Cytochrome c3+ + L-Lactate => Pyruvate + 2 H+ + 2 Cytochrome c2+  (cytosol)

2. Acetyl-CoA:formate C-acetyltransferase, EC 2.3.1.54
   CoA + Pyruvate => Acetyl-CoA + Formate  (cytosol)

3. Acetyl-CoA hydrolase, EC 3.1.2.1
   H2O + Acetyl-CoA => CoA + Acetate + H+  (cytosol)

4. (S)-Malate:NADP+ oxidoreductase(oxaloacetate-decarboxylating), EC 1.1.1.38, 1.1.1.39, 1.1.1.40, 4.1.1.3
   NAD + L-Malate <=> NADH + CO2 + Pyruvate  (cytosol)

5. (S)-Malate:NADP+ oxidoreductase(oxaloacetate-decarboxylating), EC 1.1.1.38, 1.1.1.39, 1.1.1.40, 4.1.1.3
   NADP + L-Malate <=> NADPH + CO2 + Pyruvate  (cytosol)

6. ATP:pyruvate,orthophosphate phosphotransferase, EC 2.7.9.1
   PPi + AMP + Phosphoenolpyruvate => ATP + Phosphate + Pyruvate + H+  (cytosol)

7. Oxaloacetate carboxy-lyase, EC 4.1.1.3
   Oxaloacetate + H+ => CO2 + Pyruvate  (cytosol)

8. Acetyl adenylate:CoA ligase (AMP-forming), EC 6.2.1.1
   CoA + Acetyl adenylate => AMP + Acetyl-CoA  (cytosol)

9. Acetate:CoA ligase (AMP-forming), EC 6.2.1.1
   PPi + Acetyl adenylate => ATP + Acetate + H+  (cytosol)

10. NTP:pyruvate O2-phosphotransferase, EC 2.7.1.40
   Phosphoenolpyruvate + NDP => Pyruvate + NTP  (cytosol)

11. (R)-S-Lactoylglutathione methylglyoxal-lyase (isomerizing), EC 4.4.1.5
   (R)-S-Lactoylglutathione => GSH + 2-Oxopropanal  (cytosol)

Subsystem: Pyruvate metabolism